L-glutamate degradation via mesaconate pathway in Sporomusa ovata

Class: Amino-acid degradation. Proteins placed by automatic annotation (unreviewed entries).

Sub-pathway: acetate and pyruvate from L-glutamate
Step 1 of 4: methylaspartate mutase (EC 5.4.99.1). Genes: glmE (SpAn4DRAFT_2688, A0A0U1KXS5), glmS (SpAn4DRAFT_2686, A0A0U1KXX9)
  (2S,3S)-3-methyl-L-aspartate = L-glutamate [RHEA:12857]
Step 2 of 4: methylaspartate ammonia-lyase (EC 4.3.1.2). Genes: SpAn4DRAFT_2689 (A0A0U1KYM0)
  (2S,3S)-3-methyl-L-aspartate = mesaconate + NH4(+) [RHEA:12829]
